L-leucine biosynthesis in Rhodobacter xanthinilyticus

Class: Amino-acid biosynthesis. Proteins placed by automatic annotation (unreviewed entries).

Sub-pathway: L-leucine from 3-methyl-2-oxobutanoate
Step 1 of 4: 2-isopropylmalate synthase (EC 2.3.3.13). Genes: leuA (LPB142_04500, A0A1D9MG90)
  3-methyl-2-oxobutanoate + acetyl-CoA + H2O = (2S)-2-isopropylmalate + CoA + H(+) [RHEA:21524]
Step 2 of 4: 3-isopropylmalate dehydratase (EC 4.2.1.33). Genes: leuC (LPB142_01240, A0A1D9M8B3), leuD (LPB142_01245, A0A1D9M8C6)
  (2R,3S)-3-isopropylmalate = (2S)-2-isopropylmalate [RHEA:32287]
Step 3 of 4: 3-isopropylmalate dehydrogenase (EC 1.1.1.85). Genes: leuB (LPB142_01260, A0A1D9M8D2)
  (2R,3S)-3-isopropylmalate + NAD(+) = 4-methyl-2-oxopentanoate + CO2 + NADH [RHEA:32271]
Step 4 of 4: branched-chain-amino-acid transaminase (EC 2.6.1.42). Genes: ilvE (LPB142_14845, A0A1D9MF04)
  L-isoleucine + 2-oxoglutarate = (S)-3-methyl-2-oxopentanoate + L-glutamate [RHEA:24801]
  L-valine + 2-oxoglutarate = 3-methyl-2-oxobutanoate + L-glutamate [RHEA:24813]
  L-leucine + 2-oxoglutarate = 4-methyl-2-oxopentanoate + L-glutamate [RHEA:18321]
